Organism: Streptomyces alboflavus. Proteins placed by automatic annotation (unreviewed entries).

Sub-pathway: 5-amino-1-(5-phospho-D-ribosyl)imidazole from N(2)-formyl-N(1)-(5-phospho-D-ribosyl)glycinamide
Step 1 of 2: phosphoribosylformylglycinamidine synthase (EC 6.3.5.3). Genes: purL (SMD44_04095, A0A1Z1WDZ0), purL (SMD44_04097, A0A1Z1WE11)
  N(2)-formyl-N(1)-(5-phospho-beta-D-ribosyl)glycinamide + L-glutamine + ATP + H2O = 2-formamido-N(1)-(5-O-phospho-beta-D-ribosyl)acetamidine + L-glutamate + ADP + phosphate + H(+) [RHEA:17129]
Step 1 of 2: phosphoribosylformylglycinamidine synthase (EC 6.3.5.3); glutaminase (EC 3.5.1.2). Genes: purL (SMD44_04096, A0A1Z1WE54)
  N(2)-formyl-N(1)-(5-phospho-beta-D-ribosyl)glycinamide + L-glutamine + ATP + H2O = 2-formamido-N(1)-(5-O-phospho-beta-D-ribosyl)acetamidine + L-glutamate + ADP + phosphate + H(+) [RHEA:17129]
  L-glutamine + H2O = L-glutamate + NH4(+) [RHEA:15889]
Step 2 of 2: phosphoribosylformylglycinamidine cyclo-ligase (EC 6.3.3.1). Genes: purM (SMD44_04088, A0A1Z1WE83)
  2-formamido-N(1)-(5-O-phospho-beta-D-ribosyl)acetamidine + ATP = 5-amino-1-(5-phospho-beta-D-ribosyl)imidazole + ADP + phosphate + H(+) [RHEA:23032]

Sub-pathway: 5-amino-1-(5-phospho-D-ribosyl)imidazole-4-carboxylate from 5-amino-1-(5-phospho-D-ribosyl)imidazole (N5-CAIR route)
Step 1 of 2: 5-(carboxyamino)imidazole ribonucleotide synthase (EC 6.3.4.18). Genes: purK (SMD44_03398, A0A1Z1WC13)
  5-amino-1-(5-phospho-beta-D-ribosyl)imidazole + hydrogencarbonate + ATP = 5-carboxyamino-1-(5-phospho-D-ribosyl)imidazole + ADP + phosphate + 2 H(+) [RHEA:19317]
Step 2 of 2: 5-(carboxyamino)imidazole ribonucleotide mutase (EC 5.4.99.18). Genes: purE (SMD44_03397, A0A1Z1WBZ4)
  5-carboxyamino-1-(5-phospho-D-ribosyl)imidazole + H(+) = 5-amino-1-(5-phospho-D-ribosyl)imidazole-4-carboxylate [RHEA:13193]

Sub-pathway: 5-amino-1-(5-phospho-D-ribosyl)imidazole-4-carboxamide from 5-amino-1-(5-phospho-D-ribosyl)imidazole-4-carboxylate
Step 1 of 2: phosphoribosylaminoimidazolesuccinocarboxamide synthase (EC 6.3.2.6). Genes: purC (SMD44_04105, A0A1Z1WDW0), purC (SMD44_p10108, A0A291W3X1)
  5-amino-1-(5-phospho-D-ribosyl)imidazole-4-carboxylate + L-aspartate + ATP = (2S)-2-[5-amino-1-(5-phospho-beta-D-ribosyl)imidazole-4-carboxamido]succinate + ADP + phosphate + 2 H(+) [RHEA:22628]
Step 2 of 2: adenylosuccinate lyase (EC 4.3.2.2). Genes: purB (SMD44_01254, A0A1Z1W620)
  N(6)-(1,2-dicarboxyethyl)-AMP = fumarate + AMP [RHEA:16853]
  (2S)-2-[5-amino-1-(5-phospho-beta-D-ribosyl)imidazole-4-carboxamido]succinate = 5-amino-1-(5-phospho-beta-D-ribosyl)imidazole-4-carboxamide + fumarate [RHEA:23920]

Sub-pathway: IMP from 5-formamido-1-(5-phospho-D-ribosyl)imidazole-4-carboxamide
Step 1 of 1: IMP cyclohydrolase (EC 3.5.4.10); phosphoribosylaminoimidazolecarboxamide formyltransferase (EC 2.1.2.3). Genes: purH (SMD44_05335, A0A1Z1WHE1)
  IMP + H2O = 5-formamido-1-(5-phospho-D-ribosyl)imidazole-4-carboxamide [RHEA:18445]
  (6R)-10-formyltetrahydrofolate + 5-amino-1-(5-phospho-beta-D-ribosyl)imidazole-4-carboxamide = 5-formamido-1-(5-phospho-D-ribosyl)imidazole-4-carboxamide + (6S)-5,6,7,8-tetrahydrofolate [RHEA:22192]

Sub-pathway: N(1)-(5-phospho-D-ribosyl)glycinamide from 5-phospho-alpha-D-ribose 1-diphosphate
Step 1 of 2: amidophosphoribosyltransferase (EC 2.4.2.14). Genes: purF (SMD44_04089, A0A1Z1WDY6)
  5-phospho-beta-D-ribosylamine + L-glutamate + diphosphate = 5-phospho-alpha-D-ribose 1-diphosphate + L-glutamine + H2O [RHEA:14905]
Step 2 of 2: phosphoribosylamine--glycine ligase (EC 6.3.4.13). Genes: purD (SMD44_04108, A0A1Z1WE63)
  5-phospho-beta-D-ribosylamine + glycine + ATP = N(1)-(5-phospho-beta-D-ribosyl)glycinamide + ADP + phosphate + H(+) [RHEA:17453]

Sub-pathway: formate from 10-formyl-5,6,7,8-tetrahydrofolate
Step 1 of 1: formyltetrahydrofolate deformylase (EC 3.5.1.10). Genes: purU (SMD44_03726, A0A1Z1WD21)
  (6R)-10-formyltetrahydrofolate + H2O = (6S)-5,6,7,8-tetrahydrofolate + formate + H(+) [RHEA:19833]

Pathway: IMP biosynthesis via de novo pathway (purine metabolism) in Streptomyces alboflavus.
